Metabolic network rhea_XENTR of Xenopus tropicalis (Western clawed frog) (Silurana tropicalis): one group of reactions.

- glycine amidinotransferase: glycine + L-arginine <=> guanidinoacetate + L-ornithine [generic compartment 1]. Genes: gatm
- protein-histidine N-methyltransferase: N(tele)-methyl-L-histidyl-[protein] + S-adenosyl-L-homocysteine <=> L-histidyl-[protein] + S-adenosyl-L-methionine [generic compartment 1]. Genes: setd3
- protein-glutamate O-methyltransferase: L-glutamyl-[protein] + S-adenosyl-L-methionine <=> [protein]-L-glutamate 5-O-methyl ester + S-adenosyl-L-homocysteine [generic compartment 1]. Genes: dcph1
- tRNA (guanine(37)-N(1))-methyltransferase: guanosine(37) in tRNA + S-adenosyl-L-methionine <=> N(1)-methylguanosine(37) in tRNA + S-adenosyl-L-homocysteine [generic compartment 1]. Genes: lcorl
- small RNA 2'-O-methyltransferase: small RNA 3'-end nucleotide + S-adenosyl-L-methionine <=> small RNA 3'-end 2'-O-methylnucleotide + S-adenosyl-L-homocysteine [generic compartment 1]. Genes: henmt1
- tRNA (guanine(46)-N(7))-methyltransferase: N(7)-methylguanosine(46) in tRNA + S-adenosyl-L-homocysteine <=> guanosine(46) in tRNA + S-adenosyl-L-methionine [generic compartment 1]. Genes: mettl1 or mettl1-B
- cytidine(34) in tRNA precursor + S-adenosyl-L-methionine <=> 5-methylcytidine(34) in tRNA precursor + S-adenosyl-L-homocysteine [generic compartment 1]. Genes: nsun2
- multisite-specific tRNA:(cytosine-C(5))-methyltransferase: cytidine(48) in tRNA + S-adenosyl-L-methionine <=> 5-methylcytidine(48) in tRNA + S-adenosyl-L-homocysteine [generic compartment 1]. Genes: nsun2
- multisite-specific tRNA:(cytosine-C(5))-methyltransferase: cytidine(49) in tRNA + S-adenosyl-L-methionine <=> 5-methylcytidine(49) in tRNA + S-adenosyl-L-homocysteine [generic compartment 1]. Genes: nsun2
- tRNA (adenine(9)-N(1))-methyltransferase: adenosine(9) in tRNA + S-adenosyl-L-methionine <=> N(1)-methyladenosine(9) in tRNA + S-adenosyl-L-homocysteine [generic compartment 1]. Genes: trmt10c
- tRNA (guanine(9)-N(1))-methyltransferase: guanosine(9) in tRNA + S-adenosyl-L-methionine <=> N(1)-methylguanosine(9) in tRNA + S-adenosyl-L-homocysteine [generic compartment 1]. Genes: trmt10a or trmt10c
- tRNA (carboxymethyluridine(34)-5-O)-methyltransferase: 5-(carboxymethyl)uridine(34) in tRNA + S-adenosyl-L-methionine <=> 5-(2-methoxy-2-oxoethyl)uridine(34) in tRNA + S-adenosyl-L-homocysteine [generic compartment 1]. Genes: alkbh8
- type I protein arginine methyltransferase: L-arginyl-[protein] + 2 S-adenosyl-L-methionine <=> N(omega),N(omega)-dimethyl-L-arginyl-[protein] + 2 S-adenosyl-L-homocysteine [generic compartment 1]. Genes: prmt1 or prmt2 or prmt6
- type III protein arginine methyltransferase: L-arginyl-[protein] + S-adenosyl-L-methionine <=> N(omega)-methyl-L-arginyl-[protein] + S-adenosyl-L-homocysteine [generic compartment 1]. Genes: prmt1
- type II protein arginine methyltransferase: L-arginyl-[protein] + 2 S-adenosyl-L-methionine <=> N(omega),N(omega)'-dimethyl-L-arginyl-[protein] + 2 S-adenosyl-L-homocysteine [generic compartment 1]. Genes: ndufaf7
- tRNA(Thr) (cytosine(32)-N(3))-methyltransferase: N(3)-methylcytidine(32) in tRNA(Thr) + S-adenosyl-L-homocysteine <=> cytidine(32) in tRNA(Thr) + S-adenosyl-L-methionine [generic compartment 1]. Genes: mettl2a
- protein N-terminal methyltransferase: N-terminal L-alanyl-L-prolyl-L-lysyl-[protein] + 3 S-adenosyl-L-methionine <=> N-terminal N,N,N-trimethyl-L-alanyl-L-prolyl-L-lysyl-[protein] + 3 S-adenosyl-L-homocysteine [generic compartment 1]. Genes: ntmt1
- protein N-terminal methyltransferase: N-terminal L-seryl-L-prolyl-L-lysyl-[protein] + 3 S-adenosyl-L-methionine <=> N-terminal N,N,N-trimethyl-L-seryl-L-prolyl-L-lysyl-[protein] + 3 S-adenosyl-L-homocysteine [generic compartment 1]. Genes: ntmt1
- protein N-terminal methyltransferase: N-terminal L-prolyl-L-prolyl-L-lysyl-[protein] + 2 S-adenosyl-L-methionine <=> N-terminal N,N-dimethyl-L-prolyl-L-prolyl-L-lysyl-[protein] + 2 S-adenosyl-L-homocysteine [generic compartment 1]. Genes: ntmt1
- [histone H3]-lysine(4) N-trimethyltransferase: N(6),N(6),N(6)-trimethyl-L-lysyl(4)-[histone H3] + 3 S-adenosyl-L-homocysteine <=> L-lysyl(4)-[histone H3] + 3 S-adenosyl-L-methionine [generic compartment 1]. Genes: setd1b
- [histone H3]-lysine(4) N-methyltransferase: N(6)-methyl-L-lysyl(4)-[histone H3] + S-adenosyl-L-homocysteine <=> L-lysyl(4)-[histone H3] + S-adenosyl-L-methionine [generic compartment 1]. Genes: setd7
- [histone H3]-lysine(9) N-trimethyltransferase: N(6),N(6),N(6)-trimethyl-L-lysyl(9)-[histone H3] + 3 S-adenosyl-L-homocysteine <=> L-lysyl(9)-[histone H3] + 3 S-adenosyl-L-methionine [generic compartment 1]. Genes: suv39h2
- [histone H3]-N(6),N(6)-dimethyl-lysine(9) N-methyltransferase: N(6),N(6),N(6)-trimethyl-L-lysyl(9)-[histone H3] + S-adenosyl-L-homocysteine <=> N(6),N(6)-dimethyl-L-lysyl(9)-[histone H3] + S-adenosyl-L-methionine [generic compartment 1]. Genes: setdb2
- [histone H3]-lysine(27) N-trimethyltransferase: N(6),N(6),N(6)-trimethyl-L-lysyl(27)-[histone H3] + 3 S-adenosyl-L-homocysteine <=> L-lysyl(27)-[histone H3] + 3 S-adenosyl-L-methionine [generic compartment 1]. Genes: ezh2
- [histone H4]-lysine(20) N-methyltransferase: L-lysyl(20)-[histone H4] + S-adenosyl-L-methionine <=> N(6)-methyl-L-lysyl(20)-[histone H4] + S-adenosyl-L-homocysteine [generic compartment 1]. Genes: kmt5a
- mRNA (guanine-N(7))-methyltransferase: S-adenosyl-L-homocysteine + a 5'-end (N(7)-methyl 5'-triphosphoguanosine)-ribonucleoside in mRNA <=> a 5'-end (5'-triphosphoguanosine)-ribonucleoside in mRNA + S-adenosyl-L-methionine [generic compartment 1]. Genes: rnmt
- histamine N-methyltransferase: S-adenosyl-L-homocysteine + H(+) + N(tau)-methylhistamine <=> S-adenosyl-L-methionine + histamine [generic compartment 1]. Genes: hnmt
- guanidinoacetate N-methyltransferase: S-adenosyl-L-homocysteine + H(+) + creatine <=> S-adenosyl-L-methionine + guanidinoacetate [generic compartment 1]. Genes: gamt
- betaine--homocysteine S-methyltransferase: L-homocysteine + glycine betaine <=> N,N-dimethylglycine + L-methionine [generic compartment 1]. Genes: bhmt

Group: Transferases: transferring one-carbon groups (EC 2.1)
